RNA processing > ribonuclease activities > endoribonuclease (RNase Z)
Asparagus officinalis, MapMan bin assignment (PLAZA 5.0)

Identifier: 16.6.1
Parent bin: RNA processing > ribonuclease activities

Genes assigned to this bin (4):
evm.TU.AsparagusV1_01.1340.V1.1, evm.TU.AsparagusV1_06.1693.V1.1, evm.TU.AsparagusV1_06.816.V1.1, evm.TU.AsparagusV1_05.2105.V1.1
